Cell cycle organisation > cell cycle control > regulation > regulatory helicase (RTEL)
Trochodendron aralioides, MapMan bin assignment (PLAZA 5.0)

Identifier: 13.1.2.6
Parent bin: Cell cycle organisation > cell cycle control > regulation

Genes assigned to this bin (1):
- TAR636G3516
